Isopentenyl diphosphate biosynthesis via DXP pathway in Aquitalea palustris

Class: Isoprenoid biosynthesis. Proteins placed by automatic annotation (unreviewed entries).

Sub-pathway: isopentenyl diphosphate from 1-deoxy-D-xylulose 5-phosphate
Step 1 of 6: 1-deoxy-D-xylulose-5-phosphate reductoisomerase (EC 1.1.1.267). Genes: dxr (EAY64_09540, A0A454JIU8)
  2-C-methyl-D-erythritol 4-phosphate + NADP(+) = 1-deoxy-D-xylulose 5-phosphate + NADPH + H(+) [RHEA:13717]
Step 2 of 6: 2-C-methyl-D-erythritol 4-phosphate cytidylyltransferase (EC 2.7.7.60). Genes: ispD (EAY64_10295, A0A454JIF9)
  2-C-methyl-D-erythritol 4-phosphate + CTP + H(+) = 4-CDP-2-C-methyl-D-erythritol + diphosphate [RHEA:13429]
Step 3 of 6: 4-(cytidine 5'-diphospho)-2-C-methyl-D-erythritol kinase (EC 2.7.1.148). Genes: ispE (EAY64_15475, A0A454JFE3)
  4-CDP-2-C-methyl-D-erythritol + ATP = 4-CDP-2-C-methyl-D-erythritol 2-phosphate + ADP + H(+) [RHEA:18437]
Step 4 of 6: 2-C-methyl-D-erythritol 2,4-cyclodiphosphate synthase (EC 4.6.1.12). Genes: ispF (EAY64_10290, A0A454JIH6)
  4-CDP-2-C-methyl-D-erythritol 2-phosphate = 2-C-methyl-D-erythritol 2,4-cyclic diphosphate + CMP [RHEA:23864]
Step 5 of 6: (E)-4-hydroxy-3-methylbut-2-enyl-diphosphate synthase (flavodoxin) (EC 1.17.7.3). Genes: ispG (EAY64_14815, A0A454JFS1)
  (2E)-4-hydroxy-3-methylbut-2-enyl diphosphate + oxidized [flavodoxin] + H2O + 2 H(+) = 2-C-methyl-D-erythritol 2,4-cyclic diphosphate + reduced [flavodoxin] [RHEA:43604]
Step 6 of 6: 4-hydroxy-3-methylbut-2-enyl diphosphate reductase (EC 1.17.7.4). Genes: ispH (EAY64_03370, A0A454JMF7)
  isopentenyl diphosphate + 2 oxidized [2Fe-2S]-[ferredoxin] + H2O = (2E)-4-hydroxy-3-methylbut-2-enyl diphosphate + 2 reduced [2Fe-2S]-[ferredoxin] + 2 H(+) [RHEA:24488]
  dimethylallyl diphosphate + 2 oxidized [2Fe-2S]-[ferredoxin] + H2O = (2E)-4-hydroxy-3-methylbut-2-enyl diphosphate + 2 reduced [2Fe-2S]-[ferredoxin] + 2 H(+) [RHEA:24825]
